EMBL GEMs Saccharomonospora marina XMU15: Pyrimidine metabolism
Organism: Saccharomonospora marina XMU15
4 reactions and 3 genes.
The model file names no subsystems; reactions are grouped by the subsystem or pathway that their identifiers have in BiGG, VMH, KEGG or MetaCyc, so a group may be only a fragment of its pathway.

reaction | equation | compartment | EC | gene rule | PMID
DCTPD2: DCTP deaminase | CTP + H+ + H2O => Ammonium + UTP | cytosol | 3.5.4.13 | WP_009157146.1 | -
PYNP1: Pyrimidine-nucleoside phosphorylase (cytosine) | Cytosine + Alpha-D-Ribose 1-phosphate => Cytidine + Phosphate | cytosol | 2.4.2.2 | WP_009155804.1 | -
ITCY: ITP:cytidine 5'-phosphotransferase | Cytidine + ITP => CMP + H+ + IDP | cytosol | 2.7.1.48 | WP_009157117.1 | -
URIK3: Uridine kinase (ITP:Uridine) | ITP + Uridine => H+ + IDP + UMP | cytosol | 2.7.1.48 | WP_009157117.1 | -